One subsystem of EMBL GEMs Haematobacter massiliensis CCUG 47968, a genome-scale metabolic model of Haematobacter massiliensis CCUG 47968: 101 reactions and 54 genes.
The model file names no subsystems; reactions are grouped by the subsystem or pathway that their identifiers have in BiGG, VMH, KEGG or MetaCyc, so a group may be only a fragment of its pathway.

reaction | equation | compartment | EC | gene rule | PMID
2',3'-cyclic-nucleotide phosphodiesterase (UMP) (periplasm) | 2',3'-Cyclic UMP + H2O -> 3'-UMP + H+ | periplasm | 3.1.4.16 | WP_035709581.1 | -
3'-nucleotidase (UMP) (periplasm) | 3'-UMP + H2O -> Phosphate + Uridine | periplasm | 3.1.3.6 | WP_035709581.1 | -
2',3'-cyclic-nucleotide phosphodiesterase (CMP) (periplasm) | 2',3'-Cyclic CMP + H2O -> 3'-cmp + H+ | periplasm | 3.1.4.16 | WP_035709581.1 | -
3'-nucleotidase (CMP) (periplasm) | 3'-cmp + H2O -> Cytidine + Phosphate | periplasm | 3.1.3.6 | WP_035709581.1 | -
2',3'-cyclic-nucleotide phosphodiesterase (AMP) (periplasm) | 2',3'-Cyclic AMP + H2O -> 3'-AMP + H+ | periplasm | 3.1.4.16 | WP_035709581.1 | -
3'-nucleotidase (AMP) (periplasm) | 3'-AMP + H2O -> Adenosine + Phosphate | periplasm | 3.1.3.6 | WP_035709581.1 | -
2',3'-cyclic-nucleotide phosphodiesterase (GMP) (periplasm) | 2',3'-Cyclic GMP + H2O -> 3'-GMP + H+ | periplasm | 3.1.4.16 | WP_035709581.1 | -
3'-nucleotidase (GMP) (periplasm) | 3'-GMP + H2O -> Guanosine + Phosphate | periplasm | 3.1.3.6 | WP_035709581.1 | -
Adenylate kinase | AMP + ATP <-> 2 ADP | cytosol | 2.7.4.3 | WP_035707562.1 or WP_035714250.1 | -
Adentylate kinase (GTP) | AMP + GTP <-> ADP + GDP | cytosol | 2.7.4.4 | WP_035707562.1 or WP_035714250.1 | -
AMP nucleosidase | AMP + H2O -> Adenine + Alpha-D-Ribose 5-phosphate | cytosol | 3.2.2.4 | WP_084684046.1 | -
Adenine deaminase | Adenine + H+ + H2O -> Hypoxanthine + Ammonium | cytosol | 3.5.4.2 | WP_035709051.1 or WP_035710521.1 | -
Hypoxanthine dehydrogenase | H2O + Hypoxanthine + NAD+ -> H+ + NADH + Xanthine | cytosol | 1.17.1.4 | WP_035709111.1 or WP_035710485.1 or (WP_035714508.1 and WP_035714509.1) | -
Purine-nucleoside phosphorylase (Xanthosine) | Phosphate + Xanthosine <-> Alpha-D-Ribose 1-phosphate + Xanthine | cytosol | 2.4.2.1 | WP_035712709.1 | -
Purine-nucleoside phosphorylase (Adenosine) | Adenosine + Phosphate <-> Adenine + Alpha-D-Ribose 1-phosphate | cytosol | 2.4.2.1 | WP_035712709.1 | -
Adenine phosphoribosyltransferase | Adenine + 5-Phospho-alpha-D-ribose 1-diphosphate -> AMP + Diphosphate | cytosol | 2.4.2.8 | WP_035710526.1 | -
Purine-nucleoside phosphorylase (Deoxyadenosine) | Deoxyadenosine + Phosphate <-> 2-Deoxy-D-ribose 1-phosphate + Adenine | cytosol | 2.4.2.1 | WP_035712709.1 | -
Deoxyuridine phosphorylase | Deoxyuridine + Phosphate <-> 2-Deoxy-D-ribose 1-phosphate + Uracil | cytosol | 2.4.2.4 | WP_035707726.1 or WP_035712709.1 | -
Purine-nucleoside phosphorylase (Deoxyguanosine) | Deoxyguanosine + Phosphate <-> 2-Deoxy-D-ribose 1-phosphate + Guanine | cytosol | 2.4.2.4 | WP_035712709.1 | -
Purine-nucleoside phosphorylase (Deoxyinosine) | Deoxyinosine + Phosphate <-> 2-Deoxy-D-ribose 1-phosphate + Hypoxanthine | cytosol | 2.4.2.4 | WP_035712709.1 | -
Thymidine phosphorylase | Phosphate + Thymidine <-> 2-Deoxy-D-ribose 1-phosphate + Thymine | cytosol | 2.4.2.4 | WP_035707726.1 | -
Hypoxanthine phosphoribosyltransferase (Hypoxanthine) | Hypoxanthine + 5-Phospho-alpha-D-ribose 1-diphosphate -> IMP + Diphosphate | cytosol | 2.4.2.8 | WP_035705761.1 or WP_035713052.1 | -
Purine-nucleoside phosphorylase (Inosine) | Inosine + Phosphate <-> Hypoxanthine + Alpha-D-Ribose 1-phosphate | cytosol | 2.4.2.15 | WP_035712709.1 | -
Purine-nucleoside phosphorylase (Guanosine) | Guanosine + Phosphate <-> Guanine + Alpha-D-Ribose 1-phosphate | cytosol | 2.4.2.15 | WP_035712709.1 | -
Guanine deaminase | Guanine + H+ + H2O -> Ammonium + Xanthine | cytosol | 3.5.4.3 | WP_084683963.1 | -
Xanthine dehydrogenase | H2O + NAD+ + Xanthine -> H+ + NADH + Urate | cytosol | 1.17.1.4 | WP_035709111.1 or WP_035710485.1 or (WP_035714508.1 and WP_035714509.1) | -
Xanthine phosphoribosyltransferase | 5-Phospho-alpha-D-ribose 1-diphosphate + Xanthine -> Diphosphate + Xanthosine 5'-phosphate | cytosol | 2.4.2.8 | WP_035713052.1 | -
5'-nucleotidase (XMP) | H2O + Xanthosine 5'-phosphate -> Phosphate + Xanthosine | cytosol | 3.1.3.5 | WP_035709581.1 | -
Xanthosine hydrolase | H2O + Xanthosine -> D-Ribose + Xanthine | cytosol | 3.2.2.1 | WP_035706290.1 or WP_035710520.1 | -
Guanine phosphoribosyltransferase | Guanine + 5-Phospho-alpha-D-ribose 1-diphosphate -> GMP + Diphosphate | cytosol | 2.4.2.8 | WP_035705761.1 or WP_035713052.1 | -
Guanylate kinase (GMP:ATP) | ATP + GMP <-> ADP + GDP | cytosol | 2.7.4.8 | WP_035706959.1 | -
5'-nucleotidase (GMP) | GMP + H2O -> Guanosine + Phosphate | cytosol | 3.1.3.5 | WP_035709581.1 | -
Dihydrouracil dehydrogenase (NAD) | 5,6-dihydrouracil + NAD+ <-> H+ + NADH + Uracil | cytosol | 1.3.1.1 | - | -
Pyrimidine oxygenase | H+ + NADH + O2 + Uracil -> NAD+ + Ureidoacrylate peracid | cytosol | - | (WP_035705679.1 and WP_084684142.1) or (WP_035712637.1 and WP_084684142.1) | -
Peroxyureidoacrylate hydrolase | H2O + Ureidoacrylate peracid -> Carbamate + H+ + Peroxyaminoacrylate | cytosol | 3.5.1.110 | WP_035705676.1 | -
Carbamate deaminase | Carbamate + 2 H+ -> CO2 + Ammonium | cytosol | 4.2.1.104 | none (spontaneous) | -
Peroxyaminoacrylate reductase | NADH + Peroxyaminoacrylate -> 3-Aminoacrylate + H2O + NAD+ | cytosol | - | WP_035705673.1 | -
3-aminoacrylate hydrolase | 3-Aminoacrylate + H+ + H2O -> Malonate semialdehyde + Ammonium | cytosol | 3.5.1.- | WP_084683924.1 | -
Uracil phosphoribosyltransferase | 5-Phospho-alpha-D-ribose 1-diphosphate + Uracil -> Diphosphate + UMP | cytosol | 2.4.2.9 | WP_035707735.1 or WP_035710526.1 | -
5'-nucleotidase (UMP) | H2O + UMP -> Phosphate + Uridine | cytosol | 3.1.3.5 | WP_035707228.1 or WP_035709581.1 | -
Uridine kinase  ATPUridine | ATP + Uridine -> ADP + H+ + UMP | cytosol | 2.7.1.48 | HmaOT1_RS17025 | -
UMP kinase | ATP + UMP <-> ADP + UDP | cytosol | 2.7.4.4 | WP_035707493.1 or WP_035712865.1 | -
Uridine kinase (GTP:Uridine) | GTP + Uridine -> GDP + H+ + UMP | cytosol | 2.7.1.48 | HmaOT1_RS17025 | -
ATP amine hydrolysis (spontaneous) | ATP + H+ + H2O -> ITP + Ammonium | cytosol | 3.5.4.18 | none (spontaneous) | -
Adentylate kinase (ITP) | AMP + ITP <-> ADP + IDP | cytosol | - | WP_035707562.1 or WP_035714250.1 | -
Nucleoside triphosphate pyrophosphorylase (itp) | H2O + ITP -> H+ + IMP + Diphosphate | cytosol | 3.6.1.8 | WP_035712478.1 | -
Cytosine deaminase | Cytosine + H+ + H2O -> Ammonium + Uracil | cytosol | 3.5.4.1 | WP_035710316.1 or WP_035710831.1 | -
Cytidylate kinase (CMP) | ATP + CMP <-> ADP + CDP | cytosol | 2.7.4.25 | WP_035707493.1 | -
Nucleoside-diphosphate kinase (ATP:CDP) | ATP + CDP <-> ADP + CTP | cytosol | 2.7.4.6 | WP_035708607.1 or WP_035714250.1 | -
Nucleoside triphosphate pyrophosphorylase (ctp) | CTP + H2O -> CMP + H+ + Diphosphate | cytosol | 3.6.1.8 | WP_035706181.1 or WP_035709345.1 or WP_035711544.1 | -
Ribonucleoside-diphosphate reductase (CDP) | CDP + Reduced thioredoxin -> DCDP + H2O + Oxidized thioredoxin | cytosol | 1.17.4.1 | WP_035709262.1 or WP_035709273.1 or WP_035712543.1 or WP_051911294.1 or (WP_035711560.1 and WP_084684127.1) | -
Cytidylate kinase (dCMP) | ATP + DCMP <-> ADP + DCDP | cytosol | 2.7.4.25 | WP_035707493.1 | -
Nucleoside-diphosphate kinase (ATP:dCDP) | ATP + DCDP <-> ADP + DCTP | cytosol | 2.7.4.6 | WP_035708607.1 or WP_035714250.1 | -
Nucleoside triphosphate pyrophosphorylase (dctp) | DCTP + H2O -> DCMP + H+ + Diphosphate | cytosol | 3.6.1.65 | WP_035706181.1 or WP_035709345.1 or WP_035711544.1 | -
5'-nucleotidase (dCMP) | DCMP + H2O -> Deoxycytidine + Phosphate | cytosol | 3.1.3.89 | WP_035709581.1 | -
Deoxycytidine deaminase | Deoxycytidine + H+ + H2O -> Deoxyuridine + Ammonium | cytosol | 3.5.4.5 | WP_084683990.1 | -
Deoxyuridine kinase (ATP:Deoxyuridine) | ATP + Deoxyuridine -> ADP + DUMP + H+ | cytosol | 2.7.1.21 | WP_035707467.1 | -
5'-nucleotidase (dUMP) | DUMP + H2O -> Deoxyuridine + Phosphate | cytosol | 3.1.3.89 | WP_035707228.1 or WP_035709581.1 | -
Thymidylate synthase | DUMP + 5,10-Methylenetetrahydrofolate -> 7,8-Dihydrofolate + DTMP | cytosol | 2.1.1.45 | WP_035712158.1 | -
DTMP kinase | ATP + DTMP <-> ADP + DTDP | cytosol | 2.7.4.9 | WP_035713065.1 | -
Nucleoside-diphosphate kinase (ATP:dTDP) | ATP + DTDP <-> ADP + DTTP | cytosol | 2.7.4.6 | WP_035708607.1 or WP_035714250.1 | -
Nucleoside triphosphate pyrophosphorylase (dttp) | DTTP + H2O -> DTMP + H+ + Diphosphate | cytosol | 3.6.1.19 | WP_035706181.1 | -
5'-nucleotidase (dTMP) | DTMP + H2O -> Phosphate + Thymidine | cytosol | 3.1.3.89 | WP_035707228.1 or WP_035709581.1 | -
Thymidine kinase (ATP:thymidine) | ATP + Thymidine -> ADP + DTMP + H+ | cytosol | 2.7.1.21 | WP_035707467.1 | -
Uridylate kinase (dUMP) | ATP + DUMP <-> ADP + DUDP | cytosol | 2.7.4.9 | WP_035712865.1 | -
Nucleoside-diphosphate kinase (ATP:dUDP) | ATP + DUDP <-> ADP + DUTP | cytosol | 2.7.4.6 | WP_035708607.1 or WP_035714250.1 | -
DUTP diphosphatase | DUTP + H2O -> DUMP + H+ + Diphosphate | cytosol | 3.6.1.23 | WP_035713038.1 | -
Ribonucleoside-diphosphate reductase (CDP) (glutaredoxin) | CDP + Glutaredoxin (reduced) -> DCDP + Glutaredoxin (oxidized) + H2O | cytosol | - | WP_035707625.1 and WP_035711560.1 and WP_084684127.1 | -
GTP amine hydrolysis (spontaneous) | GTP + H+ + H2O -> Ammonium + XTP | cytosol | - | none (spontaneous) | -
Nucleoside triphosphate pyrophosphorylase (xtp) | H2O + XTP -> H+ + Diphosphate + Xanthosine 5'-phosphate | cytosol | 3.6.1.66 | WP_035712478.1 | -
Nucleoside-diphosphate kinase (ATP:GDP) | ATP + GDP <-> ADP + GTP | cytosol | 2.7.4.6 | WP_035708607.1 or WP_035714250.1 | -
Nucleoside-diphosphate kinase (ATP:UDP) | ATP + UDP <-> ADP + UTP | cytosol | 2.7.4.6 | WP_035708607.1 or WP_035714250.1 | -
Nucleoside triphosphate pyrophosphorylase (utp) | H2O + UTP -> H+ + Diphosphate + UMP | cytosol | 3.6.1.8 | WP_035706181.1 | -
Nicotinate-nucleotide adenylyltransferase | ATP + H+ + Nicotinate D-ribonucleotide <-> Deamino-NAD+ + Diphosphate | cytosol | 2.7.7.18 | WP_084683982.1 | -
5'-nucleotidase (CMP) | CMP + H2O -> Cytidine + Phosphate | cytosol | 3.1.3.91 | WP_035709581.1 | -
Cytidine deaminase | Cytidine + H+ + H2O -> Ammonium + Uridine | cytosol | 3.5.4.5 | WP_084683990.1 | -
ATP:cytidine 5'-phosphotransferase | ATP + Cytidine -> ADP + CMP + H+ | cytosol | 2.7.1.48 | HmaOT1_RS17025 | -
Cytidine kinase (GTP) | Cytidine + GTP -> CMP + GDP + H+ | cytosol | 2.7.1.48 | HmaOT1_RS17025 | -
5'-nucleotidase (AMP) | AMP + H2O -> Adenosine + Phosphate | cytosol | 3.1.3.5 | WP_035709581.1 | -
Adenosine deaminase | Adenosine + H+ + H2O -> Inosine + Ammonium | cytosol | 3.5.4.4 | WP_035707732.1 | -
Inosine hydrolase | H2O + Inosine -> Hypoxanthine + D-Ribose | cytosol | 3.2.2.8 | WP_035706290.1 or WP_035710520.1 | -
Adenosine kinase | Adenosine + ATP -> ADP + AMP + H+ | cytosol | 2.7.1.74 | WP_035714250.1 | -
Nucleoside triphosphate pyrophosphorylase (gtp) | GTP + H2O -> GMP + H+ + Diphosphate | cytosol | 3.6.1.8 | WP_035706181.1 or WP_035709345.1 | -
Nucleoside triphosphate pyrophosphorylase (atp) | ATP + H2O -> AMP + H+ + Diphosphate | cytosol | 3.6.1.8 | WP_035706181.1 | -
Nucleoside triphosphate tripolyhydrolase | GTP + H2O -> Guanosine + Inorganic triphosphate | cytosol | - | WP_035708398.1 | -
Ribonucleoside-diphosphate reductase (ADP) | ADP + Reduced thioredoxin -> DADP + H2O + Oxidized thioredoxin | cytosol | 1.17.4.1 | WP_035709262.1 or WP_035709273.1 or WP_035712543.1 or WP_051911294.1 | -
Deoxyadenylate kinase | ATP + DAMP <-> ADP + DADP | cytosol | 2.7.4.3 | WP_035707393.1 or WP_035707562.1 or WP_035714250.1 | -
Nucleoside-diphosphate kinase (ATP:dADP) | ATP + DADP <-> ADP + DATP | cytosol | 2.7.4.6 | WP_035708607.1 or WP_035714250.1 | -
Nucleoside triphosphate pyrophosphorylase (datp) | DATP + H2O -> DAMP + H+ + Diphosphate | cytosol | 3.6.1.19 | WP_035706181.1 | -
5'-nucleotidase (dAMP) | DAMP + H2O -> Deoxyadenosine + Phosphate | cytosol | 3.1.3.89 | WP_035709581.1 | -
Deoxyadenosine deaminase | Deoxyadenosine + H+ + H2O -> Deoxyinosine + Ammonium | cytosol | 3.5.4.4 | WP_035707732.1 | -
Ribonucleoside-diphosphate reductase (ADP) (glutaredoxin) | ADP + Glutaredoxin (reduced) -> DADP + Glutaredoxin (oxidized) + H2O | cytosol | - | WP_035707625.1 and WP_035711560.1 and WP_084684127.1 | -
Ribonucleoside-diphosphate reductase (GDP) | GDP + Reduced thioredoxin -> DGDP + H2O + Oxidized thioredoxin | cytosol | 1.17.4.1 | WP_035709262.1 or WP_035709273.1 or WP_035712543.1 or WP_051911294.1 or (WP_035711560.1 and WP_084684127.1) | -
Deoxyguanylate kinase (dGMP:ATP) | ATP + DGMP <-> ADP + DGDP | cytosol | 2.7.4.8 | WP_035706959.1 | -
Nucleoside-diphosphate kinase (ATP:dGDP) | ATP + DGDP <-> ADP + DGTP | cytosol | 2.7.4.6 | WP_035708607.1 or WP_035714250.1 | -
Nucleoside triphosphate pyrophosphorylase (dgtp) | DGTP + H2O -> DGMP + H+ + Diphosphate | cytosol | 3.6.1.19 | WP_035706181.1 or WP_035709345.1 | -
5'-nucleotidase (dGMP) | DGMP + H2O -> Deoxyguanosine + Phosphate | cytosol | 3.1.3.89 | WP_035709581.1 | -
Nucleoside triphosphate tripolyhydrolase | DGTP + H2O -> Deoxyguanosine + Inorganic triphosphate | cytosol | 3.1.5.1 | WP_035708398.1 or WP_035708707.1 | -
Ribonucleoside-diphosphate reductase (GDP) (glutaredoxin) | GDP + Glutaredoxin (reduced) -> DGDP + Glutaredoxin (oxidized) + H2O | cytosol | - | WP_035707625.1 and WP_035711560.1 and WP_084684127.1 | -
Ribonucleoside-diphosphate reductase (UDP) | Reduced thioredoxin + UDP -> DUDP + H2O + Oxidized thioredoxin | cytosol | 1.17.4.1 | WP_035709262.1 or WP_035709273.1 or WP_035712543.1 or WP_051911294.1 | -
Ribonucleoside-diphosphate reductase (UDP) (glutaredoxin) | Glutaredoxin (reduced) + UDP -> DUDP + Glutaredoxin (oxidized) + H2O | cytosol | - | WP_035707625.1 and WP_035711560.1 and WP_084684127.1 | -

Subsystem: Nucleotide Salvage Pathway